MapMan bin: Redox homeostasis > enzymatic reactive oxygen scavenging > superoxide dismutase activities > manganese superoxide dismutase (MSD)
Species: Aegilops tauschii
Database: MapMan bin assignment (PLAZA 5.0)
Identifier: 10.2.1.2
Parent bin: Redox homeostasis > enzymatic reactive oxygen scavenging > superoxide dismutase activities

Genes assigned to this bin (1):
- AET2Gv21178700
